Molybdopterin biosynthesis in Metarhizium robertsii ARSEF 23

Class: Cofactor biosynthesis. Proteins placed by automatic annotation (unreviewed entries).

Member: molybdopterin synthase (EC 2.8.1.12). Genes: cnxH (MAA_09086, E9F9Y7)
  2 [molybdopterin-synthase sulfur-carrier protein]-C-terminal-Gly-aminoethanethioate + cyclic pyranopterin phosphate + H2O = molybdopterin + 2 [molybdopterin-synthase sulfur-carrier protein]-C-terminal Gly-Gly + 2 H(+) [RHEA:26333]
Member: molybdopterin molybdotransferase (EC 2.10.1.1); molybdopterin adenylyltransferase (EC 2.7.7.75). Genes: MAA_01159 (E9EN21)
  adenylyl-molybdopterin + molybdate = Mo-molybdopterin + AMP + H(+) [RHEA:35047]
  molybdopterin + ATP + H(+) = adenylyl-molybdopterin + diphosphate [RHEA:31331]
Member: molybdopterin-synthase adenylyltransferase (EC 2.7.7.80); molybdopterin synthase sulfurtransferase (EC 2.8.1.11). Genes: uba4 (MAA_06989, E9F3Z0)
  [molybdopterin-synthase sulfur-carrier protein]-C-terminal Gly-Gly + ATP + H(+) = [molybdopterin-synthase sulfur-carrier protein]-C-terminal Gly-Gly-AMP + diphosphate [RHEA:43616]
  [molybdopterin-synthase sulfur-carrier protein]-C-terminal Gly-Gly-AMP + S-sulfanyl-L-cysteinyl-[cysteine desulfurase] + AH2 = [molybdopterin-synthase sulfur-carrier protein]-C-terminal-Gly-aminoethanethioate + L-cysteinyl-[cysteine desulfurase] + A + AMP + 2 H(+) [RHEA:48612]
Member: cyclic pyranopterin monophosphate synthase (EC 4.6.1.17); GTP 3',8-cyclase (EC 4.1.99.22). Genes: MAA_05769 (E9F0H0)
  (8S)-3',8-cyclo-7,8-dihydroguanosine 5'-triphosphate = cyclic pyranopterin phosphate + diphosphate [RHEA:49580]
  GTP + AH2 + S-adenosyl-L-methionine = (8S)-3',8-cyclo-7,8-dihydroguanosine 5'-triphosphate + 5'-deoxyadenosine + L-methionine + A + H(+) [RHEA:49576]
Other members. Genes: cnxG (MAA_07243, E9F4P4)
